RNA processing > RNA 3'-end processing > mRNA polyadenylation > Cleavage Stimulatory Factor (CstF) complex > component ESP1
Aquilegia oxysepala, MapMan bin assignment (PLAZA 5.0)

Identifier: 16.3.1.3.4
Parent bin: RNA processing > RNA 3'-end processing > mRNA polyadenylation > Cleavage Stimulatory Factor (CstF) complex

Genes assigned to this bin (1):
- Aqoxy3G00287
